AGORA2 Facklamia hominis ACS 120 V Sch10: genome-scale metabolic model of Facklamia hominis ACS 120 V Sch10 (version 2.01)
AGORA2 reconstructs the metabolism of human-associated microbes: drafts from KBase/ModelSEED refined with the DEMETER pipeline (Heinken et al. 2023, PMID 36658342).

The model has 896 reactions, 882 metabolites and 486 genes. Metabolites by compartment: cytosol 764, extracellular space 118.

Subsystems (reactions, genes):
- Glycerophospholipid metabolism: 136, 11
- Exchange/demand reaction: 128, 116
- Transport, extracellular: 126, 103
- Fatty acid synthesis: 71, 3
- Nucleotide interconversion: 51, 27
- Cell wall biosynthesis: 43, 23
- Glycolysis/gluconeogenesis: 25, 19
- Folate metabolism: 22, 14
- Peptide metabolism: 18, 3
- Pyrimidine synthesis: 17, 8
- Pentose phosphate pathway: 16, 13
- Ubiquinone and other terpenoid-quinone biosynthesis: 15, 0
- Pyrimidine catabolism: 15, 10
- Methionine and cysteine metabolism: 14, 12
- Purine synthesis: 11, 11
- NAD metabolism: 10, 9
- Purine catabolism: 9, 10
- Fatty acid oxidation: 9, 2
- Valine, leucine, and isoleucine metabolism: 9, 5
- Pyruvate metabolism: 8, 10
- Reactions with no subsystem: 8, 8
- Aminosugar metabolism: 8, 8
- Glycine, serine, alanine, and threonine metabolism: 8, 12
- CoA synthesis: 7, 5
- Alanine and aspartate metabolism: 7, 10
- Arginine and proline metabolism: 6, 7
- Starch and sucrose metabolism: 6, 3
- Vitamin B12 metabolism: 5, 0
- Squalene and cholesterol synthesis: 5, 5
- Vitamin B6 metabolism: 5, 4
- Vitamin B2 metabolism: 5, 5
- Galactose metabolism: 5, 7
- Butanoate metabolism: 4, 3
- Nucleotide salvage pathway: 4, 4
- Cholesterol metabolism: 4, 2
- Beta-alanine metabolism: 3, 1
- Urea cycle: 3, 3
- Glutathione metabolism: 3, 4
- Citric acid cycle: 3, 1
- Plant polysaccharide degradation: 3, 1
- Glutamate metabolism: 3, 3
- Terpenoid backbone biosynthesis: 3, 0
- Fructose and mannose metabolism: 3, 3
- Inositol phosphate metabolism: 3, 1
- Propanoate metabolism: 3, 3
- Pentose and glucuronate interconversions: 2, 1
- Lysine metabolism: 2, 3
- Glyoxylate and dicarboxylate metabolism: 2, 2
- Selenoamino acid metabolism: 2, 2
- ROS detoxification: 2, 2
- Sulfur metabolism: 2, 5
- Thiamine metabolism: 2, 4
- Aminobenzoate degradation: 1, 1
- Tryptophan metabolism: 1, 1
- Biotin metabolism: 1, 1
- tRNA Charging: 1, 1
- Tetrahydrobiopterin metabolism: 1, 1
- Miscellaneous: 1, 0
- Biosynthesis of siderophore group nonribosomal peptides: 1, 1
- Histidine metabolism: 1, 1
- Oxidative phosphorylation: 1, 1
- Lipoate metabolism: 1, 4
- Others: 1, 1
- Tyrosine metabolism: 1, 2